Organism: Trifolium pratense
Source: MapMan bin assignment (PLAZA 5.0)

Genes assigned to this bin (1):
- TPR.G35740

MapMan bin: Vesicle trafficking > endocytic trafficking > ESCRT-mediated sorting > ESCRT-II complex > component VPS36
Identifier: 22.4.1.2.3
Parent bin: Vesicle trafficking > endocytic trafficking > ESCRT-mediated sorting > ESCRT-II complex
